Biotin biosynthesis in Nitrospirillum amazonense

Class: Cofactor biosynthesis. Proteins placed by automatic annotation (unreviewed entries).

Sub-pathway: 7,8-diaminononanoate from 8-amino-7-oxononanoate (SAM route)
Step 1 of 1: adenosylmethionine--8-amino-7-oxononanoate transaminase (EC 2.6.1.62). Genes: bioA (FBZ88_107189, A0A560FZM6), bioA (FBZ90_102131, A0A560HFH7)
  (8S)-8-amino-7-oxononanoate + S-adenosyl-L-methionine = S-adenosyl-4-methylsulfanyl-2-oxobutanoate + (7R,8S)-7,8-diammoniononanoate [RHEA:16861]

Sub-pathway: biotin from 7,8-diaminononanoate
Step 1 of 2: dethiobiotin synthase (EC 6.3.3.3). Genes: bioD (FBZ88_107186, A0A560FZF6), bioD (FBZ90_102134, A0A560HIW8)
  (7R,8S)-7,8-diammoniononanoate + CO2 + ATP = (4R,5S)-dethiobiotin + ADP + phosphate + 3 H(+) [RHEA:15805]
Step 2 of 2: biotin synthase (EC 2.8.1.6). Genes: bioB (FBZ88_107188, A0A560FZW5), bioB (FBZ90_102132, A0A560HFH5)
  (4R,5S)-dethiobiotin + (sulfur carrier)-SH + 2 reduced [2Fe-2S]-[ferredoxin] + 2 S-adenosyl-L-methionine = (sulfur carrier)-H + biotin + 2 5'-deoxyadenosine + 2 L-methionine + 2 oxidized [2Fe-2S]-[ferredoxin] [RHEA:22060]
